Fe-Mo cofactor biosynthesis in Peptoniphilus duerdenii ATCC BAA-1640

Class: Cofactor biosynthesis. Proteins placed by automatic annotation (unreviewed entries).

Other members. Genes: HMPREF9225_0567 (E0NK78)
